Organism: Galdieria sulphuraria
Source: MapMan bin assignment (Mercator4 X4, Ensembl Plants 39)

Triskelion (1):
- Gasu_27540 (clathrin, heavy polypeptide)

AP-1 trans-Golgi network cargo adaptor complex (4):
- Gasu_18180 (AP-1 complex subunit beta-1)
- Gasu_39800 (AP-1 complex subunit mu)
- Gasu_41890 (AP-1 complex subunit gamma-1)
- Gasu_53820 (AP-1 complex subunit sigma 1/2)

AP-2 cargo adaptor complex (1):
Gasu_18180

AP-3 Golgi to vacuole cargo adaptor complex (4):
Gasu_52540, Gasu_14800, Gasu_48470, Gasu_49550

Accessory factors (1):
- Gasu_53260 (DnaJ homolog subfamily C member 6)

Plasma membrane detachment (1):
Gasu_23230

MapMan bin: Vesicle trafficking > clathrin coated vesicle (CCV) machinery
Identifier: 22.1
Parent bin: Vesicle trafficking
Child terms with annotated genes: Vesicle trafficking > clathrin coated vesicle (CCV) machinery > clathrin triskelion (1); Vesicle trafficking > clathrin coated vesicle (CCV) machinery > AP-1 trans-Golgi network cargo adaptor complex (4); Vesicle trafficking > clathrin coated vesicle (CCV) machinery > AP-2 cargo adaptor complex (1); Vesicle trafficking > clathrin coated vesicle (CCV) machinery > AP-3 Golgi to vacuole cargo adaptor complex (4); Vesicle trafficking > clathrin coated vesicle (CCV) machinery > CCV accessory factors (1); Vesicle trafficking > clathrin coated vesicle (CCV) machinery > CCV plasma membrane detachment (1)
